Penicillin and cephalosporin biosynthesis - Streptomyces albidoflavus
KEGG pathway salb00311
Organism: Streptomyces albidoflavus (Prokaryotes > Bacteria > Actinomycetota > Streptomyces)
Genes are placed on KEGG's reference pathway by orthology. The organism may not use every step.
Class: Metabolism > Biosynthesis of other secondary metabolites

## Reactions
- Cephalosporin C => Deacetylcephalosporin C. Cephalosporin C + H2O <=> Deacetylcephalosporin C + Acetate (R03062, EC 3.1.1.41). Catalysed by cephalosporin-C deacetylase: XNR_3892.
- Cephalosporin C => (7R)-7-(5-Carboxy-5-oxopentanoyl)aminocephalosporinate. Cephalosporin C + H2O + Oxygen <=> (7R)-7-(5-Carboxy-5-oxopentanoyl)aminocephalosporinate + Ammonia + Hydrogen peroxide (R07400, EC 1.4.3.3). Catalysed by D-amino-acid oxidase: XNR_0297.
- Penicillin => 6-Aminopenicillanate. Penicillin + H2O <=> Carboxylate + 6-Aminopenicillanate (R02170, EC 3.5.1.11). Catalysed by penicillin G amidase: XNR_2225, XNR_2131.
- Penicillin => Penicilloic acid. Penicillin + H2O <=> Penicilloic acid (R06363, EC 3.5.2.6). Catalysed by beta-lactamase class A: XNR_2366, XNR_0945.
